Glycolysis in Thermophilibacter immobilis

Class: Carbohydrate degradation. Proteins placed by automatic annotation (unreviewed entries).

Sub-pathway: D-glyceraldehyde 3-phosphate and glycerone phosphate from D-glucose
Step 2 of 4: glucose-6-phosphate isomerase (EC 5.3.1.9). Genes: pgi (INP52_09420, A0A7S7M892)
  alpha-D-glucose 6-phosphate = beta-D-fructose 6-phosphate [RHEA:11816]
Step 3 of 4: diphosphate--fructose-6-phosphate 1-phosphotransferase (EC 2.7.1.90). Genes: pfp (INP52_08295, A0A7S7M7W2)
  beta-D-fructose 6-phosphate + diphosphate = beta-D-fructose 1,6-bisphosphate + phosphate + H(+) [RHEA:13613]

Sub-pathway: D-glyceraldehyde 3-phosphate from glycerone phosphate
Step 1 of 1: triose-phosphate isomerase (EC 5.3.1.1). Genes: tpiA (INP52_03580, A0A7S7RV50)
  D-glyceraldehyde 3-phosphate = dihydroxyacetone phosphate [RHEA:18585]

Sub-pathway: pyruvate from D-glyceraldehyde 3-phosphate
Step 2 of 5: phosphoglycerate kinase (EC 2.7.2.3). Genes: pgk (INP52_03575, A0A7S7M9Q5)
  (2R)-3-phosphoglycerate + ATP = (2R)-3-phospho-glyceroyl phosphate + ADP [RHEA:14801]
Step 3 of 5: phosphoglycerate mutase (2,3-diphosphoglycerate-dependent) (EC 5.4.2.11); phosphoglycerate mutase (2,3-diphosphoglycerate-independent) (EC 5.4.2.12). Genes: gpmA (INP52_03090, A0A7S7RV25)
  (2R)-2-phosphoglycerate = (2R)-3-phosphoglycerate [RHEA:15901]
Step 4 of 5: phosphopyruvate hydratase (EC 4.2.1.11). Genes: eno (INP52_08290, A0A7S7M7W5)
  (2R)-2-phosphoglycerate = phosphoenolpyruvate + H2O [RHEA:10164]
Step 5 of 5: pyruvate kinase (EC 2.7.1.40). Genes: pyk (INP52_01930, A0A7S7M938)
  pyruvate + ATP = phosphoenolpyruvate + ADP + H(+) [RHEA:18157]

Not placed at a step:
Other members. Genes: INP52_07000 (A0A7S7M7J8), INP52_08365 (A0A7S7RUF7)
